Urate degradation in Caballeronia temeraria

Class: Purine metabolism. Proteins placed by automatic annotation (unreviewed entries).

Sub-pathway: (S)-allantoin from urate
Step 3 of 3: 2-oxo-4-hydroxy-4-carboxy-5-ureidoimidazoline decarboxylase (EC 4.1.1.97). Genes: AWB76_02601 (A0A158ALE7), AWB76_04038 (A0A158BDL0)
  5-hydroxy-2-oxo-4-ureido-2,5-dihydro-1H-imidazole-5-carboxylate + H(+) = (S)-allantoin + CO2 [RHEA:26301]
